AMP biosynthesis via de novo pathway in Chryseobacterium ureilyticum

Class: Purine metabolism. Proteins placed by automatic annotation (unreviewed entries).

Sub-pathway: AMP from IMP
Step 1 of 2: adenylosuccinate synthase (EC 6.3.4.4). Genes: purA (SAMN05421786_102601, A0A1N7MHU3), purA (SAMN05421786_10389, A0A1N7N0A6), purA (SAMN05421786_11239, A0A1N7QLL2)
  IMP + L-aspartate + GTP = N(6)-(1,2-dicarboxyethyl)-AMP + GDP + phosphate + 2 H(+) [RHEA:15753]
Step 2 of 2: adenylosuccinate lyase (EC 4.3.2.2). Genes: SAMN05421786_101611 (A0A1N7KN50)
  N(6)-(1,2-dicarboxyethyl)-AMP = fumarate + AMP [RHEA:16853]
  (2S)-2-[5-amino-1-(5-phospho-beta-D-ribosyl)imidazole-4-carboxamido]succinate = 5-amino-1-(5-phospho-beta-D-ribosyl)imidazole-4-carboxamide + fumarate [RHEA:23920]
